Organism: Jannaschia rubra. Proteins placed by automatic annotation (unreviewed entries).

Sub-pathway: (S)-malate from isocitrate
Step 2 of 2: malate synthase (EC 2.3.3.9). Genes: glcB (JAN5088_01674, A0A0M6XNZ7)
  glyoxylate + acetyl-CoA + H2O = (S)-malate + CoA + H(+) [RHEA:18181]

Pathway: glyoxylate cycle (carbohydrate metabolism) in Jannaschia rubra.
